# Butanoate metabolism - Novilysobacter avium
KEGG pathway lavi00650
Organism: Novilysobacter avium (Prokaryotes > Bacteria > other Gammaproteobacteria > Novilysobacter)
The steps and any description are KEGG's general ones. This genome's genes are matched to them by orthology.
Class: Metabolism > Carbohydrate metabolism

Ketone body biosynthesis, acetyl-CoA => acetoacetate/3-hydroxybutyrate/acetone (module M00088, partly present)
Step 1: Acetyl-CoA <=> Acetoacetyl-CoA. 2 Acetyl-CoA <=> CoA + Acetoacetyl-CoA (R00238, EC 2.3.1.9). Catalysed by acetyl-CoA C-acetyltransferase: INQ42_00435, INQ42_05380.
Step 2: Acetoacetyl-CoA + Acetyl-CoA => (S)-3-Hydroxy-3-methylglutaryl-CoA. Reaction R01978. No gene is listed for this step.
Step 3: (S)-3-Hydroxy-3-methylglutaryl-CoA => Acetoacetate + Acetyl-CoA. (S)-3-Hydroxy-3-methylglutaryl-CoA <=> Acetyl-CoA + Acetoacetate (R01360, EC 4.1.3.4). Catalysed by hydroxymethylglutaryl-CoA lyase: INQ42_05330.
Step 4: Acetoacetate <=> (R)-3-Hydroxybutanoate. (R)-3-Hydroxybutanoate + NAD+ <=> Acetoacetate + NADH + H+ (R01361, EC 1.1.1.30). Catalysed by 3-hydroxybutyrate dehydrogenase: INQ42_04155.
Step 5: From the product of step 3: Acetoacetate => Acetone. Reaction R01366. No gene is listed for this step.

Further reactions
- Acetoacetate <=> Acetoacetyl-CoA. Succinyl-CoA + Acetoacetate <=> Succinate + Acetoacetyl-CoA (R00410, EC 2.8.3.5). Catalysed by 3-oxoacid CoA-transferase subunit A: INQ42_10510; 3-oxoacid CoA-transferase subunit B: INQ42_10515.
- Succinate <=> Fumarate. Quinone + Succinate <=> Hydroquinone + Fumarate (R02164, EC 1.3.5.1). Catalysed by succinate dehydrogenase flavoprotein subunit: INQ42_07810; succinate dehydrogenase iron-sulfur subunit: INQ42_07805; succinate dehydrogenase cytochrome b subunit: sdhC (INQ42_07820); succinate dehydrogenase membrane anchor subunit: sdhD (INQ42_07815).
- Pyruvate => (S)-2-Acetolactate. (S)-2-Acetolactate + CO2 <=> 2 Pyruvate (R00226, EC 2.2.1.6). Catalysed by acetolactate synthase I/II/III large subunit: INQ42_02940; acetolactate synthase II small subunit: INQ42_02935.
- Crotonoyl-CoA <=> (S)-3-Hydroxybutanoyl-CoA. (S)-3-Hydroxybutanoyl-CoA <=> Crotonoyl-CoA + H2O (R03026, EC 4.2.1.150, 4.2.1.17). Catalysed by short-chain-enoyl-CoA hydratase: INQ42_08580; 3-hydroxyacyl-CoA dehydrogenase / enoyl-CoA hydratase / 3-hydroxybutyryl-CoA epimerase: INQ42_09125.
- (S)-3-Hydroxybutanoyl-CoA <=> Acetoacetyl-CoA. (S)-3-Hydroxybutanoyl-CoA + NAD+ <=> Acetoacetyl-CoA + NADH + H+ (R01975, EC 1.1.1.35). Catalysed by 3-hydroxyacyl-CoA dehydrogenase / enoyl-CoA hydratase / 3-hydroxybutyryl-CoA epimerase: INQ42_09125; 3-hydroxyacyl-CoA dehydrogenase: INQ42_06265.
- (S)-3-Hydroxybutanoyl-CoA <=> (R)-3-Hydroxybutanoyl-CoA (R03276, EC 5.1.2.3). Catalysed by 3-hydroxyacyl-CoA dehydrogenase / enoyl-CoA hydratase / 3-hydroxybutyryl-CoA epimerase: INQ42_09125.
- (R)-3-Hydroxybutanoyl-CoA <=> Acetoacetyl-CoA. (R)-3-Hydroxybutanoyl-CoA + NADP+ <=> Acetoacetyl-CoA + NADPH + H+ (R01977, EC 1.1.1.36). Catalysed by acetoacetyl-CoA reductase: phbB (INQ42_04960).
- (R)-3-Hydroxybutanoyl-CoA <=> Poly-beta-hydroxybutyrate. n (R)-3-Hydroxybutanoyl-CoA <=> Poly-beta-hydroxybutyrate + n CoA (R04254, EC 2.3.1.304). Catalysed by poly[(R)-3-hydroxyalkanoate] polymerase subunit PhaC: INQ42_05950; poly[(R)-3-hydroxyalkanoate] polymerase subunit PhaE: phaE (INQ42_05945).
- Poly-beta-hydroxybutyrate <=> (R)-3-((R)-3-Hydroxybutanoyloxy)butanoate. Poly-beta-hydroxybutyrate + H2O <=> Poly[(R)-3-hydroxybutanoate]x + (R)-3-((R)-3-Hydroxybutanoyloxy)butanoate (R05118, EC 3.1.1.75). Catalysed by poly(3-hydroxybutyrate) depolymerase: phaZ (INQ42_03695).
- (R)-3-((R)-3-Hydroxybutanoyloxy)butanoate <=> (R)-3-Hydroxybutanoate. (R)-3-((R)-3-Hydroxybutanoyloxy)butanoate + H2O <=> 2 (R)-3-Hydroxybutanoate (R00048, EC 3.1.1.22). Catalysed by hydroxybutyrate-dimer hydrolase: INQ42_07560.
- Succinyl-CoA <=> Succinate. Succinyl-CoA + Acetate <=> Acetyl-CoA + Succinate (R10343, EC 2.8.3.18). Catalysed by succinyl-CoA:acetate CoA-transferase: INQ42_06785.
